EMBL GEMs Mucilaginibacter lappiensis ATCC BAA 1855: Membrane Lipid Metabolism
Organism: Mucilaginibacter lappiensis ATCC BAA 1855
43 reactions and 17 genes.
The model file names no subsystems; reactions are grouped by the subsystem or pathway that their identifiers have in BiGG, VMH, KEGG or MetaCyc, so a group may be only a fragment of its pathway.

reaction | equation | compartment | EC | gene rule | PMID
ACACT5r: Acetyl-CoA C-acyltransferase (decanoyl-CoA) (r) | 3-Oxododecanoyl-CoA + CoA => Acetyl-CoA + Decanoyl-CoA (n-C10:0CoA) | cytosol | 2.3.1.9 | WP_076374158.1 or WP_076375081.1 | -
ACACT1r: Acetyl-CoA C-acetyltransferase | 2 Acetyl-CoA <=> Acetoacetyl-CoA + CoA | cytosol | 2.3.1.9 | WP_076374158.1 or WP_076375081.1 | -
HACD1: 3-hydroxyacyl-CoA dehydrogenase (acetoacetyl-CoA) | Acetoacetyl-CoA + H+ + NADH <=> (S)-3-Hydroxybutanoyl-CoA + NAD+ | cytosol | 1.1.1.35 | WP_076370477.1 | -
ECOAH1: 3-hydroxyacyl-CoA dehydratase (3-hydroxybutanoyl-CoA) | (S)-3-Hydroxybutanoyl-CoA <=> Crotonoyl-CoA + H2O | cytosol | 4.2.1.55 | WP_076371269.1 or WP_076374160.1 | -
ACOAD1f: Acyl-CoA dehydrogenase (butanoyl-CoA) | Butanoyl-CoA + FAD <=> Crotonoyl-CoA + FADH2 | cytosol | 1.3.99.3 | WP_076373965.1 | -
KAT1: 3-ketoacyl-CoA thiolase | Acetoacetyl-CoA + CoA => 2 Acetyl-CoA | cytosol | 2.3.1.9 | WP_076375081.1 | -
ACACT2r: Acetyl-CoA C-acyltransferase (butanoyl-CoA) (r) | Acetyl-CoA + Butanoyl-CoA <=> 3-Oxohexanoyl-CoA + CoA | cytosol | 2.3.1.9 | WP_076374158.1 or WP_076375081.1 | -
HACD2: 3-hydroxyacyl-CoA dehydrogenase (3-oxohexanoyl-CoA) | 3-Oxohexanoyl-CoA + H+ + NADH <=> (S)-3-Hydroxyhexanoyl-CoA + NAD+ | cytosol | 1.1.1.35 | WP_076370477.1 or WP_076374157.1 | -
ECOAH2: 3-hydroxyacyl-CoA dehydratase (3-hydroxyhexanoyl-CoA) | (S)-3-Hydroxyhexanoyl-CoA <=> H2O + Trans-Hex-2-enoyl-CoA | cytosol | 4.2.1.74 | WP_076371269.1 or WP_076373101.1 or WP_076374160.1 | -
ACOAD2f: Acyl-CoA dehydrogenase (hexanoyl-CoA) | FAD + Hexanoyl-CoA (n-C6:0CoA) <=> FADH2 + Trans-Hex-2-enoyl-CoA | cytosol | 1.3.99.3 | WP_076373965.1 | -
ACACT3r: Acetyl-CoA C-acyltransferase (hexanoyl-CoA) (r) | Acetyl-CoA + Hexanoyl-CoA (n-C6:0CoA) <=> 3-Oxooctanoyl-CoA + CoA | cytosol | 2.3.1.9 | WP_076374158.1 or WP_076375081.1 | -
HACD3: 3-hydroxyacyl-CoA dehydrogenase (3-oxooctanoyl-CoA) | 3-Oxooctanoyl-CoA + H+ + NADH <=> (S)-3-Hydroxyoctanoyl-CoA + NAD+ | cytosol | 1.1.1.35 | WP_076370477.1 or WP_076374157.1 | -
ECOAH3: 3-hydroxyacyl-CoA dehydratase (3-hydroxyoctanoyl-CoA) | (S)-3-Hydroxyoctanoyl-CoA <=> H2O + Trans-Oct-2-enoyl-CoA | cytosol | 4.2.1.74 | WP_076371269.1 or WP_076373101.1 or WP_076374160.1 | -
ACOAD3f: Acyl-CoA dehydrogenase (octanoyl-CoA) | FAD + Octanoyl-CoA (n-C8:0CoA) <=> FADH2 + Trans-Oct-2-enoyl-CoA | cytosol | 1.3.99.3 | WP_076373965.1 | -
ACACT4r: Acetyl-CoA C-acyltransferase (octanoyl-CoA) (r) | Acetyl-CoA + Octanoyl-CoA (n-C8:0CoA) <=> 3-Oxodecanoyl-CoA + CoA | cytosol | 2.3.1.9 | WP_076374158.1 or WP_076375081.1 | -
HACD4: 3-hydroxyacyl-CoA dehydrogenase (3-oxodecanoyl-CoA) | 3-Oxodecanoyl-CoA + H+ + NADH <=> (S)-3-Hydroxydecanoyl-CoA + NAD+ | cytosol | 1.1.1.35 | WP_076370477.1 or WP_076374157.1 | -
ECOAH4: 3-hydroxyacyl-CoA dehydratase (3-hydroxydecanoyl-CoA) | (S)-3-Hydroxydecanoyl-CoA <=> Trans-Dec-2-enoyl-CoA + H2O | cytosol | 4.2.1.74 | WP_076371269.1 or WP_076373101.1 or WP_076374160.1 | -
ACOAD4f: Acyl-CoA dehydrogenase (decanoyl-CoA) | Decanoyl-CoA (n-C10:0CoA) + FAD <=> Trans-Dec-2-enoyl-CoA + FADH2 | cytosol | 1.3.99.3 | WP_076373965.1 | -
ACACT6r: Acetyl-CoA C-acyltransferase (dodecanoyl-CoA) (r) | Acetyl-CoA + Dodecanoyl-CoA (n-C12:0CoA) <=> 3-Oxotetradecanoyl-CoA + CoA | cytosol | 2.3.1.9 | WP_076374158.1 or WP_076375081.1 | -
HACD6: 3-hydroxyacyl-CoA dehydrogenase (3-oxotetradecanoyl-CoA) | 3-Oxotetradecanoyl-CoA + H+ + NADH <=> (S)-3-Hydroxytetradecanoyl-CoA + NAD+ | cytosol | 1.1.1.35 | WP_076370477.1 or WP_076374157.1 | -
ECOAH6: 3-hydroxyacyl-CoA dehydratase (3-hydroxytetradecanoyl-CoA) | (S)-3-Hydroxytetradecanoyl-CoA <=> H2O + Trans-Tetradec-2-enoyl-CoA | cytosol | 4.2.1.74 | WP_076371269.1 or WP_076373101.1 or WP_076374160.1 | -
ACOAD6f: Acyl-CoA dehydrogenase (tetradecanoyl-CoA) | FAD + Tetradecanoyl-CoA (n-C14:0CoA) <=> FADH2 + Trans-Tetradec-2-enoyl-CoA | cytosol | 1.3.99.3 | WP_076373965.1 | -
CTECOAI6: 3-cis-2-trans-enoyl-CoA isomerase | Tetradecenoyl-CoA (n-C14:1CoA) <=> Trans-Tetradec-2-enoyl-CoA | cytosol | 5.3.3.8 | WP_076371269.1 | -
ACACT7r: Acetyl-CoA C-acyltransferase (tetradecanoyl-CoA) (r) | Acetyl-CoA + Tetradecanoyl-CoA (n-C14:0CoA) <=> 3-Oxohexadecanoyl-CoA + CoA | cytosol | 2.3.1.9 | WP_076374158.1 or WP_076375081.1 | -
HACD7: 3-hydroxyacyl-CoA dehydrogenase (3-oxohexadecanoyl-CoA) | 3-Oxohexadecanoyl-CoA + H+ + NADH <=> (S)-3-Hydroxyhexadecanoyl-CoA + NAD+ | cytosol | 1.1.1.35 | WP_076370477.1 or WP_076374157.1 | -
ECOAH7: 3-hydroxyacyl-CoA dehydratase (3-hydroxyhexadecanoyl-CoA) | (S)-3-Hydroxyhexadecanoyl-CoA <=> H2O + Trans-Hexadec-2-enoyl-CoA | cytosol | 4.2.1.74 | WP_076371269.1 or WP_076373101.1 or WP_076374160.1 | -
ACOAD7f: Acyl-CoA dehydrogenase (hexadecanoyl-CoA) | FAD + Palmitoyl-CoA (n-C16:0CoA) <=> FADH2 + Trans-Hexadec-2-enoyl-CoA | cytosol | 1.3.99.3 | WP_076373965.1 | -
CTECOAI7: 3-cis-2-trans-enoyl-CoA isomerase | Hexadecenoyl-CoA (n-C16:1CoA) <=> Trans-Hexadec-2-enoyl-CoA | cytosol | 5.3.3.8 | WP_076371269.1 | -
ACACT8r: Acetyl-CoA acyltransferase (hexadecanoyl-CoA), (r) | 3-Oxooctadecanoyl-CoA + CoA <=> Acetyl-CoA + Palmitoyl-CoA (n-C16:0CoA) | cytosol | - | WP_076375081.1 | -
ACCOAC: Acetyl-CoA carboxylase | Acetyl-CoA + ATP + Bicarbonate => ADP + H+ + Malonyl-CoA + Phosphate | cytosol | 6.4.1.2 | WP_076373061.1 and WP_076373865.1 and WP_076373866.1 and WP_076377251.1 | -
MCOATA: Malonyl-CoA-ACP transacylase | Acyl carrier protein + Malonyl-CoA <=> CoA + Malonyl-[acyl-carrier protein] | cytosol | 2.3.1.86 | WP_076373841.1 | -
KAS14: Beta-ketoacyl-ACP synthase | Acetyl-ACP + H+ + Malonyl-[acyl-carrier protein] => Acyl carrier protein + Acetoacetyl-ACP + CO2 | cytosol | 2.3.1.86 | WP_076373867.1 or WP_076373912.1 | -
ACOATA: Acetyl-CoA ACP transacylase | Acyl carrier protein + Acetyl-CoA <=> Acetyl-ACP + CoA | cytosol | 2.3.1.86 | WP_076373867.1 or WP_076373912.1 | -
KAS15: Beta-ketoacyl-ACP synthase (2) | Acetyl-CoA + H+ + Malonyl-[acyl-carrier protein] => Acetoacetyl-ACP + CO2 + CoA | cytosol | 2.3.1.180 | WP_076372569.1 or WP_076373867.1 or WP_076373912.1 | -
KAS16: 3-hydroxy-myristoyl-ACP synthesis | Dodecanoyl-ACP (n-C12:0ACP) + 2 H+ + Malonyl-[acyl-carrier protein] + NADPH => (R)-3-Hydroxytetradecanoyl-[acyl-carrier protein] + Acyl carrier protein + CO2 + NADP+ | cytosol | - | WP_076373761.1 and WP_076373912.1 | -
MACPD: Malonyl-ACP decarboxylase | H+ + Malonyl-[acyl-carrier protein] => Acetyl-ACP + CO2 | cytosol | 4.1.1.87 | WP_076373867.1 or WP_076373912.1 | -
ACOAD5f: Acyl-CoA dehydrogenase (dodecanoyl-CoA) | Dodecanoyl-CoA (n-C12:0CoA) + FAD => Trans-Dodec-2-enoyl-CoA + FADH2 | cytosol | 1.3.99.3 | WP_076373965.1 | -
ECOAH5: 3-hydroxyacyl-CoA dehydratase (3-hydroxydodecanoyl-CoA) | (S)-3-Hydroxydodecanoyl-CoA <=> Trans-Dodec-2-enoyl-CoA + H2O | cytosol | 4.2.1.74 | WP_076371269.1 or WP_076374160.1 | -
ACOAD8f: Acyl-CoA dehydrogenase (octadecanoyl-CoA) | FAD + Stearoyl-CoA (n-C18:0CoA) <=> FADH2 + Trans-Octadec-2-enoyl-CoA | cytosol | - | WP_076373965.1 | -
CTECOAI8: 3-cis-2-trans-enoyl-CoA isomerase | Octadecenoyl-CoA (n-C18:1CoA) <=> Trans-Octadec-2-enoyl-CoA | cytosol | 5.3.3.8 | WP_076371269.1 | -
ECOAH8: 3-hydroxyacyl-CoA dehydratase (3-hydroxyoctadecanoyl-CoA) | (S)-3-Hydroxyoctadecanoyl-CoA <=> H2O + Trans-Octadec-2-enoyl-CoA | cytosol | 4.2.1.134 | WP_076371269.1 | -
HACD5: 3-hydroxyacyl-CoA dehydrogenase (3-oxododecanoyl-CoA) | 3-Oxododecanoyl-CoA + H+ + NADH <=> (S)-3-Hydroxydodecanoyl-CoA + NAD+ | cytosol | 1.1.1.35 | WP_076370477.1 or WP_076374157.1 | -
HACD8: 3-hydroxyacyl-CoA dehydrogenase (3-oxooctadecanoyl-CoA), peroxisomal | 3-Oxooctadecanoyl-CoA + H+ + NADH <=> (S)-3-Hydroxyoctadecanoyl-CoA + NAD+ | cytosol | 1.1.1.35 | WP_076370477.1 | -

Genes: WP_076374158.1, WP_076375081.1, WP_076373061.1, WP_076373865.1, WP_076373866.1, WP_076377251.1, WP_076373965.1, WP_076373867.1, WP_076373912.1, WP_076371269.1, WP_076374160.1, WP_076373101.1, WP_076370477.1, WP_076374157.1, WP_076372569.1, WP_076373761.1, WP_076373841.1